A KEGG organism pathway
Organism: Paracoccus suum (Prokaryotes > Bacteria > Alphaproteobacteria > Paracoccus)
Projected from a reference pathway through KEGG orthologs, so not all of it need apply to this organism.

Genes
DRW48_01270: A/G-specific adenine glycosylase [K03575; EC 3.2.2.31]
DRW48_02840: DUF4130 domain-containing protein [K21929; EC 3.2.2.27]
DRW48_02870: uracil-DNA glycosylase [K21929; EC 3.2.2.27]
DRW48_03010: DNA-3-methyladenine glycosylase I [K01246; EC 3.2.2.20]
DRW48_04515: exodeoxyribonuclease III [K01142; EC 3.1.11.2]
DRW48_05370: bifunctional DNA-formamidopyrimidine glycosylase/DNA-(apurinic or apyrimidinic site) lyase [K10563; EC 3.2.2.23, 4.2.99.18]
DRW48_08930: uracil-DNA glycosylase [K03648; EC 3.2.2.27]
nth (DRW48_09460): endonuclease III [K10773; EC 3.2.2.-, 4.2.99.18]
DRW48_09875: DNA-3-methyladenine glycosylase 2 family protein [K01247; EC 3.2.2.21]
recJ (DRW48_10235): single-stranded-DNA-specific exonuclease RecJ [K07462; EC 3.1.-.-]
DRW48_10755: NAD-dependent DNA ligase LigA [K01972; EC 6.5.1.2]
xth (DRW48_15355): exodeoxyribonuclease III [K01142; EC 3.1.11.2]
DRW48_15650: DNA polymerase I [K02335; EC 2.7.7.7]

This pathway is Base excision repair - Paracoccus suum.
KEGG pathway pars03410
Class: Genetic Information Processing > Replication and repair

Base excision repair (BER) is the predominant DNA damage repair pathway for the processing of small base lesions, derived from oxidation and alkylation damages. BER is normally defined as DNA repair initiated by lesion-specific DNA glycosylases and completed by either of the two sub-pathways: short-patch BER where only one nucleotide is replaced and long-patch BER where 2-13 nucleotides are replaced. Each sub-pathway of BER relies on the formation of protein complexes that assemble at the site of the DNA lesion and facilitate repair in a coordinated fashion. This process of complex formation appears to provide an increase in specificity and efficiency to the BER pathway, thereby facilitating the maintenance of genome integrity by preventing the accumulation of highly toxic repair intermediates.
